MapMan bin: Lipid metabolism > lipid degradation > fatty acid degradation > alternative beta-oxidation > monofunctional enoyl-CoA hydratase
Species: Trochodendron aralioides
Database: MapMan bin assignment (PLAZA 5.0)
Identifier: 5.7.3.3.1
Parent bin: Lipid metabolism > lipid degradation > fatty acid degradation > alternative beta-oxidation

Genes assigned to this bin (3):
- TAR625G0324
- TAR625G0413
- TAR625G0970
